L-cysteine biosynthesis in Methylotuvimicrobium buryatense

Class: Amino-acid biosynthesis. Proteins placed by automatic annotation (unreviewed entries).

Sub-pathway: L-cysteine from L-serine
Step 2 of 2: cysteine synthase (EC 2.5.1.47). Genes: cysK (EQU24_09260, A0A4P9UML1), cysM (EQU24_12595, A0A4P9UNM0)
  O-acetyl-L-serine + hydrogen sulfide = L-cysteine + acetate [RHEA:14829]
